Pathway: Glycosphingolipid biosynthesis - globo and isoglobo series - Monosiga brevicollis
KEGG pathway mbr00603
Organism: Monosiga brevicollis (Eukaryotes > Protists > other Opisthokonta > Choanoflagellates)
Derived from the reference map by orthology, which does not show that the pathway is active here.
Class: Metabolism > Glycan biosynthesis and metabolism

Reactions
* Globotriaosylceramide => Lactosylceramide. H2O + Globotriaosylceramide <=> D-Galactose + Lactosylceramide (R05961, EC 3.2.1.22). Catalysed by alpha-galactosidase: MONBRDRAFT_34585, MONBRDRAFT_30876, MONBRDRAFT_32350, MONBRDRAFT_28470, MONBRDRAFT_23493, MONBRDRAFT_29066, MONBRDRAFT_7758.
* Globoside => Globotriaosylceramide. H2O + Globoside <=> N-Acetyl-D-galactosamine + Globotriaosylceramide (R05963, EC 3.2.1.52). Catalysed by hexosaminidase: MONBRDRAFT_18960, MONBRDRAFT_15452, MONBRDRAFT_25125, MONBRDRAFT_21466, MONBRDRAFT_12187, MONBRDRAFT_38414.
